Cellulose degradation in Fusarium globosum

Class: Glycan metabolism. Proteins placed by automatic annotation (unreviewed entries).

Other members. Genes: FGLOB1_14347 (A0A8H5XHI2), FGLOB1_12264 (A0A8H5XQB7), FGLOB1_10125 (A0A8H5XX54), FGLOB1_10190 (A0A8H5XXB2), FGLOB1_9924 (A0A8H5XXJ8), FGLOB1_8227 (A0A8H5Y350), FGLOB1_5666 (A0A8H5YCK4), FGLOB1_4719 (A0A8H5YIN3), FGLOB1_3745 (A0A8H5YJW7), FGLOB1_3562 (A0A8H5YN54), FGLOB1_1212 (A0A8H5YUR2), FGLOB1_13272 (A0A8H6CXM2), FGLOB1_12731 (A0A8H6CYZ2), FGLOB1_10993 (A0A8H6D226), FGLOB1_3448 (A0A8H6DFC6), FGLOB1_288 (A0A8H6DLR2)
